# RNA processing > RNA homeostasis > NGD No-Go Decay > peptidyl-tRNA hydrolase (VMS1)

Organism: Spirodela polyrhiza
Source: MapMan bin assignment (MapMan store resource 545)

Genes assigned to this bin (1):
- spipo17g0019600

Identifier: 16.4.7.3
Parent bin: RNA processing > RNA homeostasis > NGD No-Go Decay
